# Protein processing in endoplasmic reticulum - Methylorubrum sp. GM97
KEGG pathway metq04141
Organism: Methylorubrum sp. GM97 (Prokaryotes > Bacteria > Alphaproteobacteria > Methylorubrum)
Projected from a reference pathway through KEGG orthologs, so not all of it need apply to this organism.
Only part of this genome's gene assignments is listed here.
Class: Genetic Information Processing > Folding, sorting and degradation

The endoplasmic reticulum (ER) is a subcellular organelle where proteins are folded with the help of lumenal chaperones. Newly synthesized peptides enter the ER via the sec61 pore and are glycosylated. Correctly folded proteins are packaged into transport vesicles that shuttle them to the Golgi complex. Misfolded proteins are retained within the ER lumen in complex with molecular chaperones. Proteins that are terminally misfolded bind to BiP and are directed toward degradation through the proteasome in a process called ER-associated degradation (ERAD). Accumulation of misfolded proteins in the ER causes ER stress and activates a signaling pathway called the unfolded protein response (UPR). In certain severe situations, however, the protective mechanisms activated by the UPR are not sufficient to restore normal ER function and cells die by apoptosis.

Genes:
- htpG (MSPGM_08750): molecular chaperone HtpG [K04079]
